AGORA2 Lactobacillus helveticus H10: Arginine and proline metabolism
Organism: Lactobacillus helveticus H10
6 reactions and 4 genes.
Reactions are grouped by the subsystem they have in other AGORA2 strains.

reaction | equation | compartment | EC | gene rule | PMID
5DOAN: 5-deoxyadenosine nuclosidase | 5-Deoxyadenosine + H2O -> 5-deoxyribose + Adenine | cytoplasm | - | - | -
ADMDC: Adenosylmethionine Decarboxylase | S-Adenosyl-L-methionine + H+ -> S-Adenosylmethioninamine + CO2 | cytoplasm | 4.1.1.50 | - | -
EHGLAT: L-Erythro-4-Hydroxyglutamate:2-Oxoglutarate Aminotransferase | 2-Oxoglutarate + erythro-4-hydroxy-L-glutamate(1-) -> 4-hydroxy-2-oxoglutarate(2-) + L-glutamate | cytoplasm | 2.6.1.1 | LBHH_RS07315 | -
GGGABADr: gamma-glutamyl-gamma aminobutyric acid dehydrogenase | gamma-glutamyl-gamma-butyraldehyde + H2O + NADP+ <-> gamma-glutamyl-gamma aminobutyric acid + 2 H+ + NADPH | cytoplasm | 1.2.1.- | WP_014563791.1 or LBHH_RS06665 | -
GGGABARr: Gamma-glutamyl-gamma aminobutyric acid dehydrogenase, NAD | gamma-glutamyl-gamma-butyraldehyde + H2O + NAD+ <-> gamma-glutamyl-gamma aminobutyric acid + 2 H+ + NADH | cytoplasm | 1.2.1.- | LBHH_RS06665 or WP_014563791.1 | -
MTAN: methylthioadenosine nucleosidase | 5-Methylthioadenosine + H2O -> 5-Methylthio-D-ribose + Adenine | cytoplasm | 3.2.2.16 | LBHH_RS06850 and LBHH_RS06850 | -

Genes: LBHH_RS07315, WP_014563791.1, LBHH_RS06665, LBHH_RS06850